Organism: Neolewinella aquimaris. Proteins placed by automatic annotation (unreviewed entries).

Sub-pathway: (R)-pantoate from 3-methyl-2-oxobutanoate
Step 1 of 2: 3-methyl-2-oxobutanoate hydroxymethyltransferase (EC 2.1.2.11). Genes: panB (GGR28_002359, A0A840E2D4)
  (6R)-5,10-methylene-5,6,7,8-tetrahydrofolate + 3-methyl-2-oxobutanoate + H2O = 2-dehydropantoate + (6S)-5,6,7,8-tetrahydrofolate [RHEA:11824]

Sub-pathway: beta-alanine from L-aspartate
Step 1 of 1: aspartate 1-decarboxylase (EC 4.1.1.11). Genes: panD (GGR28_000995, A0A840E3R4)
  L-aspartate + H(+) = beta-alanine + CO2 [RHEA:19497]

Sub-pathway: (R)-pantothenate from (R)-pantoate and beta-alanine
Step 1 of 1: pantoate--beta-alanine ligase (AMP-forming) (EC 6.3.2.1). Genes: panC (GGR28_000996, A0A840E343)
  (R)-pantoate + beta-alanine + ATP = (R)-pantothenate + AMP + diphosphate + H(+) [RHEA:10912]

Pathway: (R)-pantothenate biosynthesis (cofactor biosynthesis) in Neolewinella aquimaris.
